Protein homeostasis > ubiquitin-proteasome system > ubiquitin-fold protein conjugation > Cullin-based ubiquitylation complexes > SKP1-CUL1-FBX (SCF) E3 ubiquitin ligase complexes > F-BOX substrate adaptor activities > substrate adaptor (RAE-like)
Avicennia marina, MapMan bin assignment (PLAZA 5.0)

Identifier: 19.2.2.8.1.4.4
Parent bin: Protein homeostasis > ubiquitin-proteasome system > ubiquitin-fold protein conjugation > Cullin-based ubiquitylation complexes > SKP1-CUL1-FBX (SCF) E3 ubiquitin ligase complexes > F-BOX substrate adaptor activities

Genes assigned to this bin (3):
- MSTRG.17895
- MSTRG.20404
- MSTRG.5534
